# Pentose phosphate pathway - Dehalogenimonas sp. WBC-2
KEGG pathway dew00030
Organism: Dehalogenimonas sp. WBC-2 (Prokaryotes > Bacteria > Chloroflexota > Dehalogenimonas)
The steps and any description are KEGG's general ones. This genome's genes are matched to them by orthology.
Class: Metabolism > Carbohydrate metabolism

The pentose phosphate pathway is a process of glucose turnover that produces NADPH as reducing equivalents and pentoses as essential parts of nucleotides. There are two different phases in the pathway. One is irreversible oxidative phase in which glucose-6P is converted to ribulose-5P by oxidative decarboxylation, and NADPH is generated. The other is reversible non-oxidative phase in which phosphorylated sugars are interconverted to generate xylulose-5P, ribulose-5P, and ribose-5P. Phosphoribosyl pyrophosphate (PRPP) formed from ribose-5P is an activated compound used in the biosynthesis of histidine and purine/pyrimidine nucleotides. This pathway map also shows the Entner-Doudoroff pathway where 6-P-gluconate is dehydrated and then cleaved into pyruvate and glyceraldehyde-3P.

Pentose phosphate pathway, non-oxidative phase, fructose-6P => ribose-5P (module M00007, complete in this genome):
1. D-Fructose 6-phosphate + D-Glyceraldehyde 3-phosphate <=> D-Erythrose 4-phosphate + D-Xylulose 5-phosphate (R01067, EC 2.2.1.1). Catalysed by transketolase: DGWBC_0977.
2. D-Erythrose 4-phosphate + D-Fructose 6-phosphate <=> Sedoheptulose 7-phosphate + D-Glyceraldehyde 3-phosphate. Sedoheptulose 7-phosphate + D-Glyceraldehyde 3-phosphate <=> D-Erythrose 4-phosphate + D-Fructose 6-phosphate (R08575, EC 2.2.1.2). Catalysed by transaldolase: DGWBC_1665.
3. Sedoheptulose 7-phosphate + D-Glyceraldehyde 3-phosphate <=> D-Ribose 5-phosphate + D-Xylulose 5-phosphate (R01641, EC 2.2.1.1). Catalysed by transketolase: DGWBC_0977.
4. D-Xylulose 5-phosphate <=> D-Ribulose 5-phosphate. D-Ribulose 5-phosphate <=> D-Xylulose 5-phosphate (R01529, EC 5.1.3.1). Catalysed by ribulose-phosphate 3-epimerase: DGWBC_0979.
5. D-Ribulose 5-phosphate <=> D-Ribose 5-phosphate. D-Ribose 5-phosphate <=> D-Ribulose 5-phosphate (R01056, EC 5.3.1.6). Catalysed by ribose 5-phosphate isomerase B: DGWBC_0792, DGWBC_0978.

Pentose phosphate pathway (Pentose phosphate cycle) (module M00004, partly present):
1. beta-D-Glucose 6-phosphate => D-Glucono-1,5-lactone 6-phosphate. Reaction R02736 or R10907. No gene is listed for this step.
2. D-Glucono-1,5-lactone 6-phosphate => 6-Phospho-D-gluconate. Reaction R02035. No gene is listed for this step.
3. 6-Phospho-D-gluconate => D-Ribulose 5-phosphate. Reaction R01528 or R10221. No gene is listed for this step.
4. D-Ribulose 5-phosphate <=> D-Xylulose 5-phosphate. Reaction R01529 (DGWBC_0979), as in step 4 of module M00007.
5. From the product of step 3: D-Ribulose 5-phosphate <=> D-Ribose 5-phosphate. Reaction R01056 (DGWBC_0792, DGWBC_0978), as in step 5 of module M00007.
6. D-Ribose 5-phosphate + D-Xylulose 5-phosphate <=> Sedoheptulose 7-phosphate + D-Glyceraldehyde 3-phosphate. Reaction R01641 (DGWBC_0977), as in step 3 of module M00007.
7. Sedoheptulose 7-phosphate + D-Glyceraldehyde 3-phosphate <=> D-Erythrose 4-phosphate + D-Fructose 6-phosphate. Reaction R08575 (DGWBC_1665), as in step 2 of module M00007.
8. D-Erythrose 4-phosphate + D-Xylulose 5-phosphate <=> D-Fructose 6-phosphate + D-Glyceraldehyde 3-phosphate. Reaction R01067 (DGWBC_0977), as in step 1 of module M00007.
9. D-Fructose 6-phosphate <=> alpha-D-Glucose 6-phosphate. alpha-D-Glucose 6-phosphate <=> D-Fructose 6-phosphate (R13199, EC 5.3.1.9). Catalysed by glucose/mannose-6-phosphate isomerase: DGWBC_0513.
10. alpha-D-Glucose 6-phosphate <=> beta-D-Glucose 6-phosphate (R02739, EC 5.3.1.9). Catalysed by glucose/mannose-6-phosphate isomerase: DGWBC_0513.

Further reactions:
- D-Fructose 6-phosphate => D-Fructose 1,6-bisphosphate. ATP + D-Fructose 6-phosphate <=> ADP + D-Fructose 1,6-bisphosphate (R00756, EC 2.7.1.11). Catalysed by 6-phosphofructokinase 1: DGWBC_1192.
- D-Fructose 1,6-bisphosphate <=> D-Glyceraldehyde 3-phosphate. D-Fructose 1,6-bisphosphate <=> Glycerone phosphate + D-Glyceraldehyde 3-phosphate (R01068, EC 4.1.2.13). Catalysed by fructose 1,6-bisphosphate aldolase/phosphatase: DGWBC_0671.
- D-Ribose 5-phosphate <=> 5-Phospho-alpha-D-ribose 1-diphosphate. ATP + D-Ribose 5-phosphate <=> AMP + 5-Phospho-alpha-D-ribose 1-diphosphate (R01049, EC 2.7.6.1). Catalysed by ribose-phosphate pyrophosphokinase: DGWBC_1365.
- D-Fructose 1,6-bisphosphate => D-Fructose 6-phosphate. D-Fructose 1,6-bisphosphate + H2O <=> D-Fructose 6-phosphate + Orthophosphate (R00762, EC 3.1.3.11). Catalysed by fructose 1,6-bisphosphate aldolase/phosphatase: DGWBC_0671.
- alpha-D-Glucose 6-phosphate <=> beta-D-Fructose 6-phosphate (R02740, EC 5.3.1.9). Catalysed by glucose/mannose-6-phosphate isomerase: DGWBC_0513.
- D-Glycerate => 2-Phospho-D-glycerate. D-Glycerate + ATP <=> 2-Phospho-D-glycerate + ADP (R08572, EC 2.7.1.165). Catalysed by glycerate 2-kinase: DGWBC_0712.

Compounds on the reference map, across all species:
Pyruvate; D-Glucose; D-Fructose 6-phosphate; D-Ribose 5-phosphate; D-Glyceraldehyde 3-phosphate; 5-Phospho-alpha-D-ribose 1-diphosphate; D-Ribose; 3-Phospho-D-glycerate; D-Glucono-1,5-lactone; D-Ribulose 5-phosphate; 2-Dehydro-3-deoxy-D-gluconate; beta-D-Glucose; D-Xylulose 5-phosphate; D-Gluconic acid; D-Glycerate; D-Erythrose 4-phosphate; 6-Phospho-D-gluconate; D-Fructose 1,6-bisphosphate; D-Glyceraldehyde; alpha-D-Ribose 1-phosphate; 2-Phospho-D-glycerate; alpha-D-Glucose 6-phosphate; 2-Deoxy-D-ribose 1-phosphate; 2-Deoxy-D-ribose 5-phosphate; D-Ribose 1,5-bisphosphate; beta-D-Glucose 6-phosphate; D-Ribulose 1,5-bisphosphate; 6-Phospho-2-dehydro-D-gluconate; D-Glucono-1,5-lactone 6-phosphate; Deoxyribose; Sedoheptulose; 2-Amino-2-deoxy-D-gluconate; 2-Dehydro-3-deoxy-6-phospho-D-gluconate; Sedoheptulose 7-phosphate; D-arabino-Hex-3-ulose 6-phosphate; 2-Keto-D-gluconic acid; D-Glucosaminate-6-phosphate

Modules complete in this genome:
- PRPP biosynthesis, ribose-5P => PRPP (M00005)
- Pentose phosphate pathway, non-oxidative phase, fructose-6P => ribose-5P (M00007)

Related pathways:
- Glycolysis / Gluconeogenesis; Pentose and glucuronate interconversions; Galactose metabolism; Purine metabolism; Pyrimidine metabolism; Histidine metabolism; Glyoxylate and dicarboxylate metabolism; Vitamin B6 metabolism
